Organism: Hordeum vulgare
Source: PlantRegMap
Method: promoter scan with the factor's binding motif, no further support

Genes with the motif in their promoter (307):
MLOC_10064, MLOC_10070, MLOC_10156, MLOC_10314, MLOC_10632, MLOC_10698, MLOC_10812, MLOC_10982, MLOC_11014, MLOC_11265, MLOC_1135, MLOC_11435, MLOC_11828, MLOC_11904, MLOC_12887, MLOC_12968, MLOC_13152, MLOC_13546, MLOC_13682, MLOC_13690, MLOC_13818, MLOC_13875, MLOC_13951, MLOC_14078, MLOC_14262,
MLOC_14276, MLOC_14463, MLOC_14629, MLOC_14680, MLOC_14830, MLOC_14920, MLOC_15274, MLOC_1565, MLOC_16596, MLOC_16731, MLOC_16734, MLOC_16981, MLOC_17130, MLOC_17272, MLOC_17825, MLOC_18109, MLOC_182, MLOC_18327, MLOC_18422, MLOC_18529, MLOC_18772, MLOC_18776, MLOC_18997, MLOC_19469, MLOC_19719,
MLOC_19791, MLOC_20010, MLOC_20568, MLOC_20639, MLOC_20852, MLOC_20947, MLOC_21017, MLOC_21137, MLOC_21416, MLOC_21599, MLOC_21655, MLOC_22198, MLOC_22979, MLOC_23473, MLOC_23616, MLOC_23656, MLOC_23760, MLOC_24191, MLOC_25582, MLOC_2594, MLOC_26105, MLOC_26505, MLOC_26558, MLOC_2680, MLOC_2683,
MLOC_26843, MLOC_2695, MLOC_27386, MLOC_28289, MLOC_28329, MLOC_29703, MLOC_29897, MLOC_30125, MLOC_30581, MLOC_30801, MLOC_32229, MLOC_3345, MLOC_33822, MLOC_34441, MLOC_34510, MLOC_34919, MLOC_35786, MLOC_35821, MLOC_36373, MLOC_36501, MLOC_36572, MLOC_36573, MLOC_36633, MLOC_36727, MLOC_36861,
MLOC_36966, MLOC_37104, MLOC_37193, MLOC_37449, MLOC_37544, MLOC_37656, MLOC_37657, MLOC_37680, MLOC_37686, MLOC_38050, MLOC_38451, MLOC_38452, MLOC_38646, MLOC_3872, MLOC_38864, MLOC_39437, MLOC_39569, MLOC_39940, MLOC_3996, MLOC_40170, MLOC_40210, MLOC_41078, MLOC_41603, MLOC_42990, MLOC_4317,
MLOC_4321, MLOC_4354, MLOC_43782, MLOC_4449, MLOC_44531, MLOC_44536, MLOC_44764, MLOC_45029, MLOC_45112, MLOC_45140, MLOC_45152, MLOC_45314, MLOC_45654, MLOC_45833, MLOC_45867, MLOC_47986, MLOC_48108, MLOC_48736, MLOC_50049, MLOC_50165, MLOC_5029, MLOC_5090, MLOC_50928, MLOC_51169, MLOC_51238,
MLOC_51393, MLOC_51625, MLOC_51671, MLOC_51927, MLOC_52099, MLOC_5226, MLOC_52306, MLOC_52500, MLOC_52719, MLOC_53172, MLOC_53239, MLOC_53619, MLOC_53930, MLOC_54059, MLOC_54626, MLOC_54700, MLOC_54733, MLOC_54788, MLOC_54896, MLOC_54925, MLOC_55312, MLOC_55610, MLOC_55662, MLOC_55846, MLOC_5618,
MLOC_56261, MLOC_56516, MLOC_56950, MLOC_56982, MLOC_57116, MLOC_57257, MLOC_57650, MLOC_57797, MLOC_57831, MLOC_57839, MLOC_57884, MLOC_58492, MLOC_58609, MLOC_58627, MLOC_58736, MLOC_5883, MLOC_59264, MLOC_59327, MLOC_5986, MLOC_60006, MLOC_60108, MLOC_60167, MLOC_60517, MLOC_60577, MLOC_60775,
MLOC_60881, MLOC_6097, MLOC_61264, MLOC_61294, MLOC_61297, MLOC_61530, MLOC_61584, MLOC_6161, MLOC_61950, MLOC_61994, MLOC_62155, MLOC_6222, MLOC_62333, MLOC_62548, MLOC_62565, MLOC_62865, MLOC_63032, MLOC_63104, MLOC_63249, MLOC_64518, MLOC_6462, MLOC_64714, MLOC_64841, MLOC_64926, MLOC_6494,
MLOC_64967, MLOC_65562, MLOC_65787, MLOC_65811, MLOC_65942, MLOC_66120, MLOC_66330, MLOC_66391, MLOC_66409, MLOC_66532, MLOC_66594, MLOC_66650, MLOC_66651, MLOC_67009, MLOC_67016, MLOC_67023, MLOC_67136, MLOC_67213, MLOC_67235, MLOC_67910, MLOC_68184, MLOC_68361, MLOC_68517, MLOC_68780, MLOC_6883,
MLOC_69186, MLOC_69218, MLOC_69642, MLOC_69787, MLOC_69812, MLOC_69861, MLOC_70531, MLOC_70552, MLOC_70693, MLOC_70828, MLOC_71194, MLOC_7177, MLOC_72096, MLOC_72433, MLOC_72689, MLOC_72827, MLOC_73029, MLOC_73150, MLOC_73987, MLOC_74167, MLOC_74169, MLOC_74277, MLOC_74422, MLOC_74857, MLOC_7491,
MLOC_74972, MLOC_75131, MLOC_75176, MLOC_7525, MLOC_75369, MLOC_76536, MLOC_76807, MLOC_7702, MLOC_77064, MLOC_77347, MLOC_77439, MLOC_77485, MLOC_77666, MLOC_77958, MLOC_78762, MLOC_78939, MLOC_79572, MLOC_79789, MLOC_79973, MLOC_80151, MLOC_8035, MLOC_80451, MLOC_80651, MLOC_8093, MLOC_81215,
MLOC_81260, MLOC_81720, MLOC_82019, MLOC_9079, MLOC_9495, MLOC_9498, MLOC_9827

Regulon: MLOC_75166 targets
